A KEGG organism pathway
Organism: Physeter macrocephalus (sperm whale) (Eukaryotes > Animals > Mammals > Artiodactyla)
Genes are placed on KEGG's reference pathway by orthology. The organism may not use every step.

## Reaction sequence 1
1) D-Mannose => D-Mannose 6-phosphate. ATP + D-Mannose <=> ADP + D-Mannose 6-phosphate (R01326, EC 2.7.1.1). Catalysed by hexokinase: 102983293, 102983383, HKDC1 (102983587), HK3 (102986420), 114484525.
2) D-Mannose 6-phosphate <=> D-Mannose 1-phosphate (R01818, EC 5.4.2.8). Catalysed by phosphomannomutase: PMM1 (102979085), PMM2 (102995840).
3) D-Mannose 1-phosphate => GDP-mannose. GTP + D-Mannose 1-phosphate <=> Diphosphate + GDP-mannose (R00885, EC 2.7.7.13). Catalysed by mannose-1-phosphate guanylyltransferase: GMPPA (102977859), GMPPB (102979783).

## Reaction sequence 2
1) GDP-mannose => GDP-4-dehydro-6-deoxy-D-mannose. GDP-mannose <=> GDP-4-dehydro-6-deoxy-D-mannose + H2O (R00888, EC 4.2.1.47). Catalysed by GDPmannose 4,6-dehydratase: GMDS (102984059).
2) GDP-4-dehydro-6-deoxy-D-mannose => GDP-L-fucose. GDP-L-fucose + NADP+ <=> GDP-4-dehydro-6-deoxy-D-mannose + NADPH + H+ (R05692, EC 1.1.1.271). Catalysed by GDP-L-fucose synthase: GFUS (102996868).

## Further reactions
  D-Fructose 6-phosphate <=> D-Mannose 6-phosphate. D-Mannose 6-phosphate <=> D-Fructose 6-phosphate (R00772, EC 5.3.1.8). Catalysed by mannose-6-phosphate isomerase: MPI (102986201).
  D-Fructose => D-Fructose 6-phosphate. ATP + D-Fructose <=> ADP + D-Fructose 6-phosphate (R00760, EC 2.7.1.1). Catalysed by hexokinase: 102983293, 102983383, HKDC1, HK3, 114484525.
  D-Fructose 6-phosphate => D-Fructose 1,6-bisphosphate. ATP + D-Fructose 6-phosphate <=> ADP + D-Fructose 1,6-bisphosphate (R00756, EC 2.7.1.11). Catalysed by 6-phosphofructokinase 1: PFKL (102975836), PFKM (102982394), PFKP (102984681).
  D-Fructose 1,6-bisphosphate => D-Fructose 6-phosphate. D-Fructose 1,6-bisphosphate + H2O <=> D-Fructose 6-phosphate + Orthophosphate (R00762, EC 3.1.3.11). Catalysed by fructose-1,6-bisphosphatase I: FBP2 (102996416), FBP1 (102996701).
  D-Fructose 1,6-bisphosphate <=> D-Glyceraldehyde 3-phosphate. D-Fructose 1,6-bisphosphate <=> Glycerone phosphate + D-Glyceraldehyde 3-phosphate (R01068, EC 4.1.2.13). Catalysed by fructose-bisphosphate aldolase, class I: ALDOC (102984155), ALDOA (102986347), ALDOB (102994694).
  D-Glyceraldehyde 3-phosphate <=> Glycerone phosphate (R01015, EC 5.3.1.1). Catalysed by triosephosphate isomerase (TIM): TPI1 (102983731).
  beta-D-Fructose 2,6-bisphosphate => D-Fructose 6-phosphate. beta-D-Fructose 2,6-bisphosphate + H2O <=> D-Fructose 6-phosphate + Orthophosphate (R00763, EC 3.1.3.46). Catalysed by 6-phosphofructo-2-kinase / fructose-2,6-biphosphatase 3: PFKFB3 (102992065); fructose-2,6-bisphosphatase: TIGAR (102981413); 6-phosphofructo-2-kinase / fructose-2,6-biphosphatase 1: PFKFB1 (102983202); 6-phosphofructo-2-kinase / fructose-2,6-biphosphatase 2: PFKFB2 (102975125); 6-phosphofructo-2-kinase / fructose-2,6-biphosphatase 4: 102979520.
  D-Fructose => D-Fructose 1-phosphate. ATP + D-Fructose <=> ADP + D-Fructose 1-phosphate (R00866, EC 2.7.1.3). Catalysed by ketohexokinase: KHK (102990262).
  D-Fructose 1-phosphate <=> Glycerone phosphate + D-Glyceraldehyde (R02568, EC 4.1.2.13). Catalysed by fructose-bisphosphate aldolase, class I: ALDOC, ALDOA, ALDOB.
  D-Glyceraldehyde => D-Glyceraldehyde 3-phosphate. ATP + D-Glyceraldehyde <=> ADP + D-Glyceraldehyde 3-phosphate (R01059, EC 2.7.1.28). Catalysed by triose/dihydroxyacetone kinase / FAD-AMP lyase (cyclizing): 102994508.
  beta-D-Fructose 2,6-bisphosphate => beta-D-Fructose 6-phosphate. beta-D-Fructose 2,6-bisphosphate + H2O <=> beta-D-Fructose 6-phosphate + Orthophosphate (R02731, EC 3.1.3.46). Catalysed by 6-phosphofructo-2-kinase / fructose-2,6-biphosphatase 3: PFKFB3; fructose-2,6-bisphosphatase: TIGAR.
  D-Sorbitol <=> D-Fructose. D-Sorbitol + NAD+ <=> D-Fructose + NADH + H+ (R00875, EC 1.1.1.14). Catalysed by L-iditol 2-dehydrogenase: SORD (102981348).
  D-Sorbitol <=> alpha-D-Glucose. D-Sorbitol + NADP+ <=> alpha-D-Glucose + NADPH + H+ (R01787, EC 1.1.1.21). Catalysed by aldehyde reductase: AKR1B1 (102985317).
  L-Fucose => L-Fucose 1-phosphate. ATP + L-Fucose <=> ADP + L-Fucose 1-phosphate (R03161, EC 2.7.1.52). Catalysed by fucokinase: FCSK (102986794).
  L-Fucose 1-phosphate <=> GDP-L-fucose. GTP + L-Fucose 1-phosphate <=> Diphosphate + GDP-L-fucose (R01951, EC 2.7.7.30). Catalysed by fucose-1-phosphate guanylyltransferase: FPGT (102989447).
  L-Fuconate => 2-Dehydro-3-deoxy-L-fuconate. L-Fuconate <=> 2-Dehydro-3-deoxy-L-fuconate + H2O (R03688, EC 4.2.1.68). Catalysed by L-fuconate dehydratase: ENOSF1 (102985980).

## Compounds on the reference map, across all species
D-Fructose 6-phosphate; D-Fructose; GDP-mannose; Glycerone phosphate; D-Glyceraldehyde 3-phosphate; D-Mannose; (S)-Lactate; L-Sorbose; alpha-D-Glucose; D-Mannose 6-phosphate; GDP-L-fucose; D-Fructose 1,6-bisphosphate; Mannitol; (S)-Lactaldehyde; Mannan; L-Rhamnose; D-Glyceraldehyde; D-Mannose 1-phosphate; D-Mannitol 1-phosphate; beta-D-Fructose 2,6-bisphosphate; D-Sorbitol; L-Rhamnulose; GDP-D-mannuronate; L-Fucose; D-Fructose 1-phosphate; Sorbitol 6-phosphate; L-Fuculose 1-phosphate; L-Rhamnulose 1-phosphate; GDP-4-dehydro-6-deoxy-D-mannose; Fructan; D-Allose; L-Fuconate; L-Fuculose; (Alginate)n; L-Rhamnonate; L-Rhamnofuranose; 1,4-beta-D-Mannan; Sorbose 1-phosphate; D-Allose 6-phosphate; GDP-6-deoxy-D-talose; L-Fucose 1-phosphate; L-Rhamnono-1,4-lactone; GDP-6-deoxy-D-mannose; beta-D-Fructose 2-phosphate; 2-Dehydro-3-deoxy-L-fuconate; 2-Dehydro-3-deoxy-L-rhamnonate; (beta-D-Mannuronate)n; Oligouronide with 4-deoxy-alpha-L-erythro-hex-4-enopyranuronosyl group; ADP-mannose; 2-(alpha-D-Mannosyl)-3-phosphoglycerate; 2-O-(alpha-D-Mannosyl)-D-glycerate; L-Fucono-1,5-lactone; D-Allulose 6-phosphate; 2,4-Diketo-3-deoxy-L-fuconate; beta-L-Fucopyranose

This pathway is Fructose and mannose metabolism - Physeter macrocephalus (sperm whale).
KEGG pathway pcad00051
Class: Metabolism > Carbohydrate metabolism

## Modules complete in this genome
  GDP-L-Fuc biosynthesis, GDP-Man => GDP-L-Fuc (M01016)
  GDP-Man biosynthesis, Man => GDP-Man (M01015)
  GDP-Man biosynthesis, Fru-6P => GDP-Man (M01000)

## Related pathways
  Glycolysis / Gluconeogenesis; Galactose metabolism; Ascorbate and aldarate metabolism; N-Glycan biosynthesis; Amino sugar and nucleotide sugar metabolism; Pyruvate metabolism
